# Terpenoid backbone biosynthesis - Ferrimonas balearica
KEGG pathway fbl00900
Organism: Ferrimonas balearica (Prokaryotes > Bacteria > other Gammaproteobacteria > Ferrimonas)
Projected from a reference pathway through KEGG orthologs, so not all of it need apply to this organism.
Class: Metabolism > Metabolism of terpenoids and polyketides

Terpenoids, also known as isoprenoids, are a large class of natural products consisting of isoprene (C5) units. There are two biosynthetic pathways, the mevalonate pathway and the non-mevalonate pathway or the MEP/DOXP pathway, for the terpenoid building blocks: isopentenyl diphosphate (IPP) and dimethylallyl diphosphate (DMAPP). The action of prenyltransferases then generates higher-order building blocks: geranyl diphosphate (GPP), farsenyl diphosphate (FPP), and geranylgeranyl diphosphate (GGPP), which are the precursors of monoterpenoids (C10), sesquiterpenoids (C15), and diterpenoids (C20), respectively. Condensation of these building blocks gives rise to the precursors of sterols (C30) and carotenoids (C40). The MEP/DOXP pathway is absent in higher animals and fungi, but in green plants the MEP/DOXP and mevalonate pathways co-exist in separate cellular compartments. The MEP/DOXP pathway, operating in the plastids, is responsible for the formation of essential oil monoterpenes and linalyl acetate, some sesquiterpenes, diterpenes, and carotenoids and phytol. The mevalonate pathway, operating in the cytosol, gives rise to triterpenes, sterols, and most sesquiterpenes.

## C5 isoprenoid biosynthesis, non-mevalonate pathway (module M00096, partly present)
1. D-Glyceraldehyde 3-phosphate + Pyruvate <=> 1-Deoxy-D-xylulose 5-phosphate. Pyruvate + D-Glyceraldehyde 3-phosphate <=> 1-Deoxy-D-xylulose 5-phosphate + CO2 (R05636, EC 2.2.1.7). Catalysed by 1-deoxy-D-xylulose-5-phosphate synthase: Fbal_0874.
2. 1-Deoxy-D-xylulose 5-phosphate => 2-C-Methyl-D-erythritol 4-phosphate. 2-C-Methyl-D-erythritol 4-phosphate + NADP+ <=> 1-Deoxy-D-xylulose 5-phosphate + NADPH + H+ (R05688, EC 1.1.1.267). Catalysed by 1-deoxy-D-xylulose-5-phosphate reductoisomerase: Fbal_0958.
3. 2-C-Methyl-D-erythritol 4-phosphate => 4-(Cytidine 5'-diphospho)-2-C-methyl-D-erythritol. 2-C-Methyl-D-erythritol 4-phosphate + CTP <=> 4-(Cytidine 5'-diphospho)-2-C-methyl-D-erythritol + Diphosphate (R05633, EC 2.7.7.60). Catalysed by 2-C-methyl-D-erythritol 4-phosphate cytidylyltransferase: Fbal_0847.
4. 4-(Cytidine 5'-diphospho)-2-C-methyl-D-erythritol => 2-Phospho-4-(cytidine 5'-diphospho)-2-C-methyl-D-erythritol. 4-(Cytidine 5'-diphospho)-2-C-methyl-D-erythritol + ATP <=> 2-Phospho-4-(cytidine 5'-diphospho)-2-C-methyl-D-erythritol + ADP (R05634, EC 2.7.1.148). Catalysed by 4-diphosphocytidyl-2-C-methyl-D-erythritol kinase: Fbal_2828.
5. 2-Phospho-4-(cytidine 5'-diphospho)-2-C-methyl-D-erythritol => 2-C-Methyl-D-erythritol 2,4-cyclodiphosphate. 2-Phospho-4-(cytidine 5'-diphospho)-2-C-methyl-D-erythritol <=> 2-C-Methyl-D-erythritol 2,4-cyclodiphosphate + CMP (R05637, EC 4.6.1.12). Catalysed by 2-C-methyl-D-erythritol 2,4-cyclodiphosphate synthase: Fbal_0848.
6. 2-C-Methyl-D-erythritol 2,4-cyclodiphosphate => 1-Hydroxy-2-methyl-2-butenyl 4-diphosphate. 2-C-Methyl-D-erythritol 2,4-cyclodiphosphate + 2 Reduced ferredoxin <=> 1-Hydroxy-2-methyl-2-butenyl 4-diphosphate + H2O + 2 Oxidized ferredoxin (R08689, EC 1.17.7.1). Catalysed by (E)-4-hydroxy-3-methylbut-2-enyl-diphosphate synthase: Fbal_2747. Alternatively: 1-Hydroxy-2-methyl-2-butenyl 4-diphosphate + H2O + Oxidized flavodoxin <=> 2-C-Methyl-D-erythritol 2,4-cyclodiphosphate + Reduced flavodoxin (R10859, EC 1.17.7.3). Catalysed by (E)-4-hydroxy-3-methylbut-2-enyl-diphosphate synthase: Fbal_2747.
7. 1-Hydroxy-2-methyl-2-butenyl 4-diphosphate => Isopentenyl diphosphate. 1-Hydroxy-2-methyl-2-butenyl 4-diphosphate + 2 Reduced ferredoxin + 2 H+ <=> Isopentenyl diphosphate + 2 Oxidized ferredoxin + H2O (R05884, EC 1.17.7.4). Catalysed by 4-hydroxy-3-methylbut-2-en-1-yl diphosphate reductase: Fbal_0786.
8. Isopentenyl diphosphate <=> Dimethylallyl diphosphate. Reaction R01123. No gene is listed for this step.

## C10-C20 isoprenoid biosynthesis, bacteria (module M00364, partly present)
1. Dimethylallyl diphosphate + Isopentenyl diphosphate => Geranyl diphosphate. Dimethylallyl diphosphate + Isopentenyl diphosphate <=> Diphosphate + Geranyl diphosphate (R01658, EC 2.5.1.1). Catalysed by farnesyl diphosphate synthase: Fbal_0875.
2. Geranyl diphosphate + Isopentenyl diphosphate => trans,trans-Farnesyl diphosphate. Geranyl diphosphate + Isopentenyl diphosphate <=> Diphosphate + trans,trans-Farnesyl diphosphate (R02003, EC 2.5.1.10). Catalysed by farnesyl diphosphate synthase: Fbal_0875.
3. trans,trans-Farnesyl diphosphate + Isopentenyl diphosphate => Geranylgeranyl diphosphate. Reaction R02061. No gene is listed for this step.

## Further reactions
- Acetyl-CoA <=> Acetoacetyl-CoA. 2 Acetyl-CoA <=> CoA + Acetoacetyl-CoA (R00238, EC 2.3.1.9). Catalysed by acetyl-CoA C-acetyltransferase: Fbal_1018.
- trans-Anhydromevalonate 5-phosphate => Isopentenyl phosphate. trans-Anhydromevalonate 5-phosphate <=> Isopentenyl phosphate + CO2 (R12895, EC 4.1.1.126). Catalysed by flavin prenyltransferase: Fbal_0583.
- 1-Hydroxy-2-methyl-2-butenyl 4-diphosphate => Dimethylallyl diphosphate. Dimethylallyl diphosphate + 2 Oxidized ferredoxin + H2O <=> 1-Hydroxy-2-methyl-2-butenyl 4-diphosphate + 2 Reduced ferredoxin + 2 H+ (R08210, EC 1.17.7.4). Catalysed by 4-hydroxy-3-methylbut-2-en-1-yl diphosphate reductase: Fbal_0786.
- trans,trans-Farnesyl diphosphate => di-trans,poly-cis-Undecaprenyl diphosphate. trans,trans-Farnesyl diphosphate + 8 Isopentenyl diphosphate <=> di-trans,poly-cis-Undecaprenyl diphosphate + 8 Diphosphate (R06447, EC 2.5.1.31). Catalysed by undecaprenyl diphosphate synthase: Fbal_0956.
- trans,trans-Farnesyl diphosphate => all-trans-Octaprenyl diphosphate. trans,trans-Farnesyl diphosphate + 5 Isopentenyl diphosphate <=> all-trans-Octaprenyl diphosphate + 5 Diphosphate (R09248, EC 2.5.1.90). Catalysed by octaprenyl-diphosphate synthase: Fbal_3373.
